A KEGG organism pathway
Organism: Geotrypetes seraphini (Gaboon caecilian) (Eukaryotes > Animals > Amphibians > Gymnophiona)
The steps and any description are KEGG's general ones. This genome's genes are matched to them by orthology.

## Interactions and regulation (reference wiring, genes placed by orthology)
RPTOR binds MTOR.
MTOR binds MLST8.
The complex of RPTOR + MTOR + MLST8 inhibits the complex of ULK2 + ATG13 + 117356571 [ATG101] group (117356571 [ATG101], 117356572 [ATG101], 117356573 [ATG101], 117356575 [ATG101], 117356576 [ATG101], 117357712 [ATG101], 117357713 [ATG101]) by phosphorylation.
The complex of RPTOR + MTOR + MLST8 activates IGBP1.
IGBP1 activates PPP2CB/PPP2CA.
PPP2CB/PPP2CA inhibits the complex of ULK2 + ATG13 + 117356571 [ATG101] group by dephosphorylation.
ULK2 activates ATG13.
ATG13 binds 117356571 [ATG101] group.
PIK3C3 activates 1-Phosphatidyl-D-myo-inositol by phosphorylation.
ATG10 activates ATG12.
ATG5 binds ATG12.
ATG16L1/117347076 [ATG16L1] binds the complex of ATG12 + ATG5.
The complex of ATG16L1/117347076 [ATG16L1] + ATG12 + ATG5 indirectly activates GABARAP group (GABARAP, GABARAPL1, GABARAPL2, 117352132 [GABARAP]).
The complex of ATG16L1/117347076 [ATG16L1] + ATG12 + ATG5 activates ATG3.
ATG3 activates GABARAP group.
ATG4C group (ATG4C, ATG4D, ATG4A, ATG4B) activates GABARAP group.
ATG4C group inhibits the complex of GABARAP group + Phosphatidylethanolamine.
ATG7 activates ATG12 and GABARAP group.

## Genes
PIK3C3 (117356052): phosphatidylinositol 3-kinase catalytic subunit type 3 [K00914; EC 2.7.1.137]
PPP2CB (117346415): serine/threonine-protein phosphatase 2A catalytic subunit beta isoform [K04382; EC 3.1.3.16]
PPP2CA (117351727): serine/threonine-protein phosphatase 2A catalytic subunit alpha isoform [K04382; EC 3.1.3.16]
MTOR (117349375): serine/threonine-protein kinase mTOR isoform X1 [K07203; EC 2.7.11.1]
RPTOR (117367498): regulatory-associated protein of mTOR isoform X1 [K07204]
MLST8 (117369222): target of rapamycin complex subunit LST8 [K08266]
ULK2 (117348911): serine/threonine-protein kinase ULK2 [K08269; EC 2.7.11.1]
ATG13 (117352012): autophagy-related protein 13 isoform X1 [K08331]
PIK3R4 (117353744): phosphoinositide 3-kinase regulatory subunit 4 isoform X1 [K08333; EC 2.7.11.1]
BECN1 (117347321): beclin-1 isoform X1 [K08334]
ATG12 (117368148): ubiquitin-like protein ATG12 [K08336]
ATG7 (117351048): ubiquitin-like modifier-activating enzyme ATG7 isoform X1 [K08337]
ATG5 (117358137): autophagy protein 5 [K08339]
GABARAP (117350112): gamma-aminobutyric acid receptor-associated protein [K08341]
GABARAPL1 (117350907): gamma-aminobutyric acid receptor-associated protein-like 1 [K08341]
117352132: gamma-aminobutyric acid receptor-associated protein-like [K08341]
GABARAPL2 (117359176): gamma-aminobutyric acid receptor-associated protein-like 2 isoform X1 [K08341]
ATG4C (117346018): cysteine protease ATG4C isoform X1 [K08342; EC 3.4.22.-]
ATG4D (117350298): cysteine protease ATG4D [K08342; EC 3.4.22.-]
ATG4A (117360565): cysteine protease ATG4A isoform X1 [K08342; EC 3.4.22.-]
ATG4B (117366369): cysteine protease ATG4B isoform X1 [K08342; EC 3.4.22.-]
ATG3 (117362279): ubiquitin-like-conjugating enzyme ATG3 [K08343]
IGBP1 (117361432): immunoglobulin-binding protein 1 [K17606]
ATG10 (117350008): ubiquitin-like-conjugating enzyme ATG10 [K17888]
117347076: autophagy-related protein 16-like [K17890]
ATG16L1 (117366780): autophagy-related protein 16-1 isoform X1 [K17890]
ATG2B (117363342): autophagy-related protein 2 homolog B isoform X1 [K17906]
ATG2A (117364680): autophagy-related protein 2 homolog A isoform X1 [K17906]
ATG9B (117354474): autophagy-related protein 9B isoform X1 [K17907]
ATG9A (117360683): autophagy-related protein 9A isoform X1 [K17907]
WIPI2 (117345608): WD repeat domain phosphoinositide-interacting protein 2 isoform X1 [K17908]
WIPI1 (117368055): WD repeat domain phosphoinositide-interacting protein 1 isoform X1 [K17908]
117356571: autophagy-related protein 101-like isoform X1 [K19730]
117356572: autophagy-related protein 101-like isoform X1 [K19730]
117356573: autophagy-related protein 101-like [K19730]
117356575: autophagy-related protein 101 [K19730]
117356576: autophagy-related protein 101 [K19730]
117357712: autophagy-related protein 101-like [K19730]
117357713: autophagy-related protein 101 [K19730]

The pathway described above: Autophagy - other - Geotrypetes seraphini (Gaboon caecilian)
KEGG pathway gsh04136
Class: Cellular Processes > Transport and catabolism
